Pathway: Bacterial secretion system - Paenibacillus borealis
KEGG pathway pbd03070
Organism: Paenibacillus borealis (Prokaryotes > Bacteria > Bacilli > Paenibacillus)
The steps and any description are KEGG's general ones. This genome's genes are matched to them by orthology.
Class: Environmental Information Processing > Membrane transport

Genes:
* PBOR_28175: hypothetical protein [K03072]
* PBOR_28170: hypothetical protein [K03074]
* PBOR_32935: preprotein translocase subunit SecE [K03073]
* PBOR_00915: preprotein translocase subunit SecG [K03075]
* PBOR_32745: preprotein translocase subunit SecY [K03076]
* PBOR_28205: preprotein translocase subunit YajC [K03210]
* PBOR_28310: hypothetical protein [K03217]
* PBOR_36170: membrane protein [K03217]
* PBOR_16690: preprotein translocase subunit SecA [K03070; EC 7.4.2.8]
* secA (PBOR_33475): preprotein translocase subunit SecA [K03070; EC 7.4.2.8]
* PBOR_16895: cell division protein FtsY [K03110]
* PBOR_21665: signal recognition particle [K03106; EC 3.6.5.4]
* PBOR_05940: translocase [K03116]
* PBOR_05945: preprotein translocase subunit TatC [K03118]
